Ubiquinone biosynthesis in Aquincola tertiaricarbonis RN12

Genome GCF_023573145.1 (Betaproteobacteria); 8 of 9 orthologous groups present.

- UbiC, Chorismate lyase (COG3161; EC 4.1.3.40): MW290_RS25430 (WP_250197131.1, 185 aa)
- UbiA, 4-hydroxybenzoate polyprenyltransferase (COG0382; EC 2.5.1.39): MW290_RS02655 (WP_250195776.1, 293 aa), MW290_RS31680 (WP_250198305.1, 306 aa)
- UbiD, 3-polyprenyl-4-hydroxybenzoate decarboxylase catalytic subunit (COG0043; EC 4.1.1.98): MW290_RS03370 (WP_250195905.1, 485 aa), MW290_RS08940 (WP_250194324.1, 522 aa)
- UbiX, 3-polyprenyl-4-hydroxybenzoate decarboxylase partner subunit (COG0163; EC 2.5.1.129): MW290_RS03365 (WP_250195904.1, 200 aa), MW290_RS28225 (WP_250197681.1, 195 aa)
- UbiH, 2-polyprenyl-6-methoxyphenol hydroxylase (COG0654; EC 1.14.13.240): MW290_RS01085 (WP_250195516.1, 369 aa), MW290_RS01130 (WP_250195525.1, 376 aa), MW290_RS07545 (WP_250194065.1, 771 aa), MW290_RS07590 (WP_250194074.1, 414 aa), MW290_RS11290 (WP_250194756.1, 387 aa), MW290_RS15715 (WP_250198664.1, 413 aa), MW290_RS20410 (WP_250199512.1, 544 aa), MW290_RS27500 (WP_250197543.1, 377 aa), MW290_RS29715 (WP_250197947.1, 393 aa)
- AarF, Probable protein kinase of UbiI (COG0661): MW290_RS28470 (WP_250197724.1, 515 aa)
- UbiG, 2-polyprenyl-6-hydroxyphenol methylase (COG2227; EC 2.1.1.222): MW290_RS02705 (WP_250195786.1, 261 aa), MW290_RS10400 (WP_250194592.1, 455 aa), MW290_RS20975 (WP_250199615.1, 234 aa), MW290_RS21770 (WP_250199763.1, 289 aa)
- COQ7, Demethoxyubiquinone hydroxylase (COG2941; EC 1.14.99.60): MW290_RS16735 (WP_250198844.1, 209 aa), MW290_RS23260 (WP_250196725.1, 331 aa)
Not found in this genome: COQ4 (COG5031)
